A KEGG organism pathway
Organism: Marilutibacter maris (Prokaryotes > Bacteria > other Gammaproteobacteria > Marilutibacter)
Genes are placed on KEGG's reference pathway by orthology. The organism may not use every step.

Reactions:
* Starch => Maltodextrin. Starch + n H2O <=> (n+1) Maltodextrin (R11261, EC 3.2.1.68). Catalysed by isoamylase: C9I47_0060.
* D-Glucose 1-phosphate => UDP-glucose. UTP + D-Glucose 1-phosphate <=> Diphosphate + UDP-glucose (R00289, EC 2.7.7.9). Catalysed by UTP--glucose-1-phosphate uridylyltransferase: C9I47_1631.
* D-Glucose 1-phosphate <=> D-Glucose 6-phosphate (R08639, EC 5.4.2.2). Catalysed by phosphomannomutase / phosphoglucomutase: C9I47_3076.
* D-Glucose => D-Glucose 6-phosphate. ATP + D-Glucose <=> ADP + D-Glucose 6-phosphate (R00299, EC 2.7.1.2). Catalysed by glucokinase: C9I47_3143, C9I47_1443, C9I47_1515, C9I47_0137.
* D-Glucose 6-phosphate <=> D-Fructose 6-phosphate (R00771, EC 5.3.1.9). Catalysed by glucose-6-phosphate isomerase: C9I47_2006.
* Cellobiose => D-Glucose. Cellobiose + H2O <=> 2 D-Glucose (R00306, EC 3.2.1.21). Catalysed by beta-glucosidase: C9I47_1438; beta-glucosidase: C9I47_1444.
* Cellodextrin => Cellobiose + D-Glucose. Cellodextrin + (n-2) H2O <=> (n-2) D-Glucose + Cellobiose (R02887, EC 3.2.1.21). Catalysed by beta-glucosidase: C9I47_1438; beta-glucosidase: C9I47_1444.
* Maltose => D-Glucose. Maltose + H2O <=> 2 D-Glucose (R00028, EC 3.2.1.20). Catalysed by alpha-glucosidase: C9I47_1441, C9I47_0148, C9I47_0149.
* Sucrose => D-Glucose + D-Fructose. Sucrose + H2O <=> D-Fructose + D-Glucose (R00801, EC 3.2.1.20). Catalysed by alpha-glucosidase: C9I47_1441, C9I47_0148, C9I47_0149.
* D-Fructose => D-Fructose 6-phosphate. ATP + D-Fructose <=> ADP + D-Fructose 6-phosphate (R00760, EC 2.7.1.4). Catalysed by fructokinase: C9I47_2707.
* beta-D-Glucoside => D-Glucose. beta-D-Glucoside + H2O <=> D-Glucose + ROH (R03527, EC 3.2.1.21). Catalysed by beta-glucosidase: C9I47_1438; beta-glucosidase: C9I47_1444.

This pathway is Starch and sucrose metabolism - Marilutibacter maris.
KEGG pathway lmb00500
Class: Metabolism > Carbohydrate metabolism
